L-methionine biosynthesis via salvage pathway in Oceanivirga miroungae

Class: Amino-acid biosynthesis. Proteins placed by automatic annotation (unreviewed entries).

Other members. Genes: OMES3154_00884 (A0A6I8M9V3)
